Protein lipoylation via endogenous pathway in Acinetobacter tjernbergiae DSM 14971 = CIP 107465

Class: Protein modification. Proteins placed by automatic annotation (unreviewed entries).

Sub-pathway: protein N(6)-(lipoyl)lysine from octanoyl-[acyl-carrier-protein]
Step 1 of 2: lipoyl(octanoyl) transferase (EC 2.3.1.181). Genes: lipB (F990_00060, V2WBX7)
  octanoyl-[ACP] + L-lysyl-[protein] = N(6)-octanoyl-L-lysyl-[protein] + holo-[ACP] + H(+) [RHEA:17665]
Step 2 of 2: lipoyl synthase (EC 2.8.1.8). Genes: lipA (F990_02908, V2W2A6)
  [[Fe-S] cluster scaffold protein carrying a second [4Fe-4S](2+) cluster] + N(6)-octanoyl-L-lysyl-[protein] + 2 oxidized [2Fe-2S]-[ferredoxin] + 2 S-adenosyl-L-methionine + 4 H(+) = [[Fe-S] cluster scaffold protein] + N(6)-[(R)-dihydrolipoyl]-L-lysyl-[protein] + 4 Fe(3+) + 2 hydrogen sulfide + 2 5'-deoxyadenosine + 2 L-methionine + 2 reduced [2Fe-2S]-[ferredoxin] [RHEA:16585]
